Organism: Turnix velox. Proteins placed by automatic annotation (unreviewed entries).

Sub-pathway: 5-amino-1-(5-phospho-D-ribosyl)imidazole from N(2)-formyl-N(1)-(5-phospho-D-ribosyl)glycinamide
Step 2 of 2: phosphoribosylformylglycinamidine cyclo-ligase (EC 6.3.3.1); phosphoribosylamine--glycine ligase (EC 6.3.4.13); phosphoribosylglycinamide formyltransferase 1 (EC 2.1.2.2). Genes: Gart_1 (TURVEL_R12140, A0A7L3LJ03)
  2-formamido-N(1)-(5-O-phospho-beta-D-ribosyl)acetamidine + ATP = 5-amino-1-(5-phospho-beta-D-ribosyl)imidazole + ADP + phosphate + H(+) [RHEA:23032]
  5-phospho-beta-D-ribosylamine + glycine + ATP = N(1)-(5-phospho-beta-D-ribosyl)glycinamide + ADP + phosphate + H(+) [RHEA:17453]
  N(1)-(5-phospho-beta-D-ribosyl)glycinamide + (6R)-10-formyltetrahydrofolate = N(2)-formyl-N(1)-(5-phospho-beta-D-ribosyl)glycinamide + (6S)-5,6,7,8-tetrahydrofolate + H(+) [RHEA:15053]

Sub-pathway: 5-amino-1-(5-phospho-D-ribosyl)imidazole-4-carboxamide from 5-amino-1-(5-phospho-D-ribosyl)imidazole-4-carboxylate
Step 2 of 2: adenylosuccinate lyase (EC 4.3.2.2). Genes: Adsl (TURVEL_R12168, A0A7L3LUR2)
  N(6)-(1,2-dicarboxyethyl)-AMP = fumarate + AMP [RHEA:16853]
  (2S)-2-[5-amino-1-(5-phospho-beta-D-ribosyl)imidazole-4-carboxamido]succinate = 5-amino-1-(5-phospho-beta-D-ribosyl)imidazole-4-carboxamide + fumarate [RHEA:23920]

Sub-pathway: IMP from 5-formamido-1-(5-phospho-D-ribosyl)imidazole-4-carboxamide
Step 1 of 1: IMP cyclohydrolase (EC 3.5.4.10); phosphoribosylaminoimidazolecarboxamide formyltransferase (EC 2.1.2.3). Genes: Atic (TURVEL_R05299, A0A7L3LMX3)
  IMP + H2O = 5-formamido-1-(5-phospho-D-ribosyl)imidazole-4-carboxamide [RHEA:18445]
  (6R)-10-formyltetrahydrofolate + 5-amino-1-(5-phospho-beta-D-ribosyl)imidazole-4-carboxamide = 5-formamido-1-(5-phospho-D-ribosyl)imidazole-4-carboxamide + (6S)-5,6,7,8-tetrahydrofolate [RHEA:22192]
  10-formyldihydrofolate + 5-amino-1-(5-phospho-beta-D-ribosyl)imidazole-4-carboxamide = 5-formamido-1-(5-phospho-D-ribosyl)imidazole-4-carboxamide + 7,8-dihydrofolate [RHEA:59144]

Sub-pathway: N(1)-(5-phospho-D-ribosyl)glycinamide from 5-phospho-alpha-D-ribose 1-diphosphate
Step 1 of 2: amidophosphoribosyltransferase (EC 2.4.2.14). Genes: Ppat (TURVEL_R03125, A0A7L3LHL9)
  5-phospho-beta-D-ribosylamine + L-glutamate + diphosphate = 5-phospho-alpha-D-ribose 1-diphosphate + L-glutamine + H2O [RHEA:14905]

Not placed at a step:
Other members. Genes: Airc (TURVEL_R04470, A0A7L3LG65)

Pathway: IMP biosynthesis via de novo pathway (purine metabolism) in Turnix velox.
